Organism: Homo sapiens

Components:
- ZC3H15 (Zinc finger CCCH domain-containing protein 15, UniProt Q8WU90)
- DRG1 (Developmentally-regulated GTP-binding protein 1, UniProt Q9Y295)

hu.MAP: huMAP3_07959.1
Evidence: machine learning method evidence used in automatic assertion (ECO:0008004)

Complex: Predicted complex DRG1-ZC3H15
Complex Portal accession: CPX-15161